Organism: Limihaloglobus sulfuriphilus. Proteins placed by automatic annotation (unreviewed entries).

Sub-pathway: L-serine from 3-phospho-D-glycerate
Step 1 of 3: phosphoglycerate dehydrogenase (EC 1.1.1.95). Genes: serA_2 (SMSP2_02524, A0A1R7T615)
  (2R)-3-phosphoglycerate + NAD(+) = 3-phosphooxypyruvate + NADH + H(+) [RHEA:12641]

Pathway: L-serine biosynthesis (amino-acid biosynthesis) in Limihaloglobus sulfuriphilus.
